L-tryptophan biosynthesis in Pantoea conspicua

Class: Amino-acid biosynthesis. Proteins placed by automatic annotation (unreviewed entries).

Sub-pathway: L-tryptophan from chorismate
Step 2 of 5: anthranilate phosphoribosyltransferase (EC 2.4.2.18). Genes: trpD (HA41_09205, A0A1X1BX84)
  N-(5-phospho-beta-D-ribosyl)anthranilate + diphosphate = 5-phospho-alpha-D-ribose 1-diphosphate + anthranilate [RHEA:11768]
Step 4 of 5: indole-3-glycerol-phosphate synthase (EC 4.1.1.48); phosphoribosylanthranilate isomerase (EC 5.3.1.24). Genes: trpC (HA41_09200, A0A1X1BWX6)
  1-(2-carboxyphenylamino)-1-deoxy-D-ribulose 5-phosphate + H(+) = (1S,2R)-1-C-(indol-3-yl)glycerol 3-phosphate + CO2 + H2O [RHEA:23476]
  N-(5-phospho-beta-D-ribosyl)anthranilate = 1-(2-carboxyphenylamino)-1-deoxy-D-ribulose 5-phosphate [RHEA:21540]
Step 5 of 5: tryptophan synthase (EC 4.2.1.20). Genes: trpB (HA41_09195, A0A1X1BX32), trpA (HA41_09190, A0A1X1BX53)
  (1S,2R)-1-C-(indol-3-yl)glycerol 3-phosphate + L-serine = D-glyceraldehyde 3-phosphate + L-tryptophan + H2O [RHEA:10532]
